Organism: Hordeum vulgare subsp. vulgare. Proteins placed by automatic annotation (unreviewed entries).

Member: trehalose-phosphatase (EC 3.1.3.12). Genes: F2CYV3, F2DME7, F2DSI4, F2DW87, LOC123438401 (A0A287FMK1), HORVU.MOREX.r3.3HG0240760 (A0A8I6WXM2), HORVU.MOREX.r3.2HG0123380 (A0A8I6XB28), HORVU.MOREX.r3.5HG0476550 (A0A8I6XY63), LOC123404368 (A0A8I6Y3A6), LOC123430682 (A0A8I7B7W7), LOC123409757 (A0A8I7BDS6), LOC123401856 (A0A8I7BHF5)
  alpha,alpha-trehalose 6-phosphate + H2O = alpha,alpha-trehalose + phosphate [RHEA:23420]
Other members. Genes: LOC123425225 (A0A8I6WYJ8)

Pathway: trehalose biosynthesis (glycan biosynthesis) in Hordeum vulgare subsp. vulgare.
